Regulon: FANhyb_rscf00000269.1.g00009.1 targets (part 3 of 7)
Species: Fragaria x ananassa
Database: PlantRegMap
Method: promoter scan with the factor's binding motif, no further support

Genes with the motif in their promoter, continued:
FANhyb_icon18615717_o.1.g00002.1 FANhyb_icon18617017_s.1.g00001.1 FANhyb_icon18629105_o.1.g00001.1 FANhyb_icon18629397_s.1.g00001.1 FANhyb_icon18651647_o.1.g00001.1 FANhyb_icon18652181_o.1.g00001.1 FANhyb_icon18659031_o.1.g00001.1 FANhyb_icon18671295_s.1.g00001.1 FANhyb_icon18674381_o.1.g00001.1 FANhyb_icon18721209_o.1.g00001.1 FANhyb_icon18734897_o.1.g00001.1 FANhyb_icon18787665_s.1.g00001.1 FANhyb_icon18790935_o.1.g00001.1 FANhyb_icon18803741_o.1.g00001.1 FANhyb_icon18818361_s.1.g00001.1 FANhyb_icon18838477_o.1.g00001.1 FANhyb_icon18858435_o.1.g00001.1 FANhyb_icon18868859_s.1.g00001.1 FANhyb_icon18871525_o.1.g00001.1 FANhyb_icon18895869_o.1.g00001.1 FANhyb_icon18909219_o.1.g00001.1 FANhyb_icon18915555_r.1.g00001.1 FANhyb_icon18926191_o.1.g00001.1 FANhyb_icon18929765_s.1.g00001.1 FANhyb_icon18932135_s.1.g00001.1
FANhyb_icon18944089_r.1.g00001.1 FANhyb_icon18947011_s.1.g00001.1 FANhyb_icon18955871_o.1.g00001.1 FANhyb_icon18959393_s.1.g00001.1 FANhyb_icon18962437_s.1.g00001.1 FANhyb_icon18977533_s.1.g00001.1 FANhyb_icon18992011_s.1.g00001.1 FANhyb_icon18994459_r.1.g00001.1 FANhyb_icon19012119_o.1.g00001.1 FANhyb_icon19012725_s.1.g00001.1 FANhyb_icon19018533_s.1.g00001.1 FANhyb_icon19021911_s.1.g00001.1 FANhyb_icon19024059_o.1.g00001.1 FANhyb_icon19028709_s.1.g00001.1 FANhyb_icon19029525_r.1.g00001.1 FANhyb_icon19051119_s.1.g00001.1 FANhyb_icon19057261_s.1.g00001.1 FANhyb_icon19076983_o.1.g00001.1 FANhyb_icon19082161_s.1.g00001.1 FANhyb_icon19082749_s.1.g00001.1 FANhyb_icon19094107_s.1.g00001.1 FANhyb_icon19095119_o.1.g00001.1 FANhyb_icon19097311_s.1.g00001.1 FANhyb_icon19103529_s.1.g00001.1 FANhyb_icon19106475_o.1.g00001.1
FANhyb_icon19106549_o.1.g00001.1 FANhyb_icon19122905_s.1.g00001.1 FANhyb_icon19144043_s.1.g00001.1 FANhyb_icon19147513_o.1.g00001.1 FANhyb_icon19147513_o.1.g00002.1 FANhyb_icon19151015_s.1.g00001.1 FANhyb_icon19161159_o.1.g00001.1 FANhyb_icon19171805_r.1.g00001.1 FANhyb_icon19173883_s.1.g00001.1 FANhyb_icon19178351_s.1.g00001.1 FANhyb_icon19182953_s.1.g00001.1 FANhyb_icon19206287_o.1.g00001.1 FANhyb_icon19230559_o.1.g00001.1 FANhyb_icon19232519_o.1.g00001.1 FANhyb_icon19236083_r.1.g00001.1 FANhyb_icon19257979_o.1.g00001.1 FANhyb_icon19271457_o.1.g00001.1 FANhyb_icon19275021_o.1.g00001.1 FANhyb_icon19278659_o.1.g00001.1 FANhyb_icon19294547_o.1.g00001.1 FANhyb_icon19310313_s.1.g00001.1 FANhyb_icon19312373_o.1.g00001.1 FANhyb_icon19333551_s.1.g00001.1 FANhyb_icon19335621_o.1.g00001.1 FANhyb_icon19338283_o.1.g00001.1
FANhyb_icon19347831_o.1.g00001.1 FANhyb_icon19355297_o.1.g00001.1 FANhyb_icon19368941_s.1.g00001.1 FANhyb_icon19372417_s.1.g00001.1 FANhyb_icon19377855_s.1.g00001.1 FANhyb_icon19423767_s.1.g00001.1 FANhyb_icon19431935_s.1.g00001.1 FANhyb_icon19470465_s.1.g00001.1 FANhyb_icon19480515_s.1.g00001.1 FANhyb_icon19503415_s.1.g00001.1 FANhyb_icon19527885_s.1.g00001.1 FANhyb_icon19532557_s.1.g00001.1 FANhyb_icon19532869_s.1.g00001.1 FANhyb_icon19540697_s.1.g00001.1 FANhyb_icon19585509_s.1.g00001.1 FANhyb_icon19587177_s.1.g00001.1 FANhyb_icon19604095_s.1.g00001.1 FANhyb_icon19625595_s.1.g00001.1 FANhyb_icon19635469_s.1.g00001.1 FANhyb_icon19689775_s.1.g00001.1 FANhyb_icon19703515_s.1.g00001.1 FANhyb_icon19712059_s.1.g00001.1 FANhyb_icon19720533_s.1.g00001.1 FANhyb_icon19748811_s.1.g00001.1 FANhyb_icon19753151_s.1.g00001.1
FANhyb_icon19753301_s.1.g00001.1 FANhyb_icon19764817_s.1.g00001.1 FANhyb_icon19778603_s.1.g00001.1 FANhyb_icon19794925_s.1.g00001.1 FANhyb_icon19820913_s.1.g00001.1 FANhyb_icon19822939_s.1.g00001.1 FANhyb_icon19837875_s.1.g00001.1 FANhyb_icon19844527_s.1.g00001.1 FANhyb_icon19871255_s.1.g00001.1 FANhyb_icon19885661_s.1.g00001.1 FANhyb_icon19887387_s.1.g00001.1 FANhyb_icon19897093_s.1.g00001.1 FANhyb_icon19901335_s.1.g00001.1 FANhyb_icon19905631_s.1.g00001.1 FANhyb_icon19908587_s.1.g00001.1 FANhyb_icon19932047_s.1.g00001.1 FANhyb_icon19943227_s.1.g00001.1 FANhyb_icon19947811_s.1.g00001.1 FANhyb_icon19960821_s.1.g00001.1 FANhyb_icon20002325_s.1.g00001.1 FANhyb_icon20011511_s.1.g00001.1 FANhyb_icon20039967_s.1.g00001.1 FANhyb_icon20040849_s.1.g00001.1 FANhyb_icon20043675_s.1.g00001.1 FANhyb_icon20073593_s.1.g00001.1
FANhyb_icon20078847_s.1.g00001.1 FANhyb_icon20085505_s.1.g00001.1 FANhyb_icon20095135_s.1.g00001.1 FANhyb_icon20098935_s.1.g00001.1 FANhyb_icon20113599_s.1.g00001.1 FANhyb_icon20115451_s.1.g00001.1 FANhyb_icon20116029_s.1.g00001.1 FANhyb_icon20136781_s.1.g00001.1 FANhyb_icon20158969_s.1.g00001.1 FANhyb_icon20170267_s.1.g00001.1 FANhyb_icon20176101_s.1.g00001.1 FANhyb_icon20176549_s.1.g00001.1 FANhyb_icon20192491_s.1.g00001.1 FANhyb_icon20211391_s.1.g00001.1 FANhyb_icon20231839_s.1.g00001.1 FANhyb_icon20231839_s.1.g00002.1 FANhyb_icon20248387_s.1.g00001.1 FANhyb_icon20253603_s.1.g00001.1 FANhyb_icon20255653_s.1.g00001.1 FANhyb_icon20258791_s.1.g00001.1 FANhyb_icon20262475_s.1.g00001.1 FANhyb_icon20315939_s.1.g00001.1 FANhyb_icon20329957_s.1.g00001.1 FANhyb_icon20338925_s.1.g00001.1 FANhyb_icon20367767_s.1.g00001.1
FANhyb_icon20399271_s.1.g00001.1 FANhyb_icon20400535_s.1.g00001.1 FANhyb_icon20415763_s.1.g00001.1 FANhyb_icon20419833_s.1.g00001.1 FANhyb_icon20419837_s.1.g00001.1 FANhyb_icon20429913_s.1.g00001.1 FANhyb_icon20436065_s.1.g00001.1 FANhyb_icon20447967_s.1.g00001.1 FANhyb_icon20466865_s.1.g00001.1 FANhyb_icon20476997_s.1.g00001.1 FANhyb_icon20497715_s.1.g00001.1 FANhyb_icon20512073_s.1.g00001.1 FANhyb_icon20527116_s.1.g00001.1 FANhyb_icon20543826_s.1.g00001.1 FANhyb_icon20594150_s.1.g00001.1 FANhyb_icon20615966_s.1.g00001.1 FANhyb_icon20618964_s.1.g00001.1 FANhyb_icon20643592_s.1.g00001.1 FANhyb_icon20644164_s.1.g00001.1 FANhyb_icon20649330_s.1.g00001.1 FANhyb_icon20669302_s.1.g00001.1 FANhyb_icon20675638_s.1.g00001.1 FANhyb_icon20700172_s.1.g00001.1 FANhyb_icon20723184_s.1.g00001.1 FANhyb_icon20724260_s.1.g00001.1
FANhyb_iscf00009591_2_s.1.g00001.1 FANhyb_iscf00016347_2_s.1.g00001.1 FANhyb_iscf00024139_s.1.g00001.1 FANhyb_iscf00031430_s.1.g00001.1 FANhyb_iscf00053161_r.1.g00001.1 FANhyb_iscf00064253_s.1.g00001.1 FANhyb_iscf00115498_s.1.g00001.1 FANhyb_iscf00142075_s.1.g00001.1 FANhyb_iscf00146586_s.1.g00001.1 FANhyb_iscf00162045_s.1.g00001.1 FANhyb_iscf00172292_s.1.g00001.1 FANhyb_iscf00174814_s.1.g00001.1 FANhyb_iscf00174814_s.1.g00002.1 FANhyb_iscf00177865_s.1.g00001.1 FANhyb_iscf00194767_s.1.g00001.1 FANhyb_iscf00196641_s.1.g00001.1 FANhyb_iscf00199992_o.1.g00001.1 FANhyb_iscf00204122_s.1.g00001.1 FANhyb_iscf00224688_s.1.g00001.1 FANhyb_iscf00246581_1_s.1.g00001.1 FANhyb_iscf00273997_s.1.g00001.1 FANhyb_iscf00280518_s.1.g00001.1 FANhyb_iscf00294044_1_s.1.g00001.1 FANhyb_iscf00306434_s.1.g00001.1 FANhyb_iscf00307155_s.1.g00001.1
FANhyb_iscf00315959_s.1.g00001.1 FANhyb_iscf00323014_s.1.g00001.1 FANhyb_iscf00326383_s.1.g00001.1 FANhyb_iscf00353192_s.1.g00001.1 FANhyb_iscf00353659_s.1.g00001.1 FANhyb_iscf00356584_s.1.g00001.1 FANhyb_iscf00359038_s.1.g00001.1 FANhyb_iscf00360727_s.1.g00001.1 FANhyb_iscf00361965_s.1.g00001.1 FANhyb_iscf00371616_2_s.1.g00001.1 FANhyb_iscf00380200_s.1.g00001.1 FANhyb_iscf00381823_1_s.1.g00001.1 FANhyb_iscf00391210_s.1.g00001.1 FANhyb_iscf00392735_s.1.g00001.1 FANhyb_iscf00393793_1_s.1.g00001.1 FANhyb_rscf00000001.1.g00003.1 FANhyb_rscf00000001.1.g00004.1 FANhyb_rscf00000001.1.g00008.1 FANhyb_rscf00000001.1.g00014.1 FANhyb_rscf00000001.1.g00032.1 FANhyb_rscf00000001.1.g00043.1 FANhyb_rscf00000001.1.g00050.1 FANhyb_rscf00000002.1.g00004.1 FANhyb_rscf00000002.1.g00008.1 FANhyb_rscf00000002.1.g00019.1
FANhyb_rscf00000002.1.g00020.1 FANhyb_rscf00000002.1.g00023.1 FANhyb_rscf00000002.1.g00033.1 FANhyb_rscf00000002.1.g00035.1 FANhyb_rscf00000002.1.g00039.1 FANhyb_rscf00000002.1.g00040.1 FANhyb_rscf00000002.1.g00041.1 FANhyb_rscf00000002.1.g00046.1 FANhyb_rscf00000002.1.g00047.1 FANhyb_rscf00000002.1.g00053.1 FANhyb_rscf00000002.1.g00054.1 FANhyb_rscf00000003.1.g00002.1 FANhyb_rscf00000003.1.g00004.1 FANhyb_rscf00000003.1.g00011.1 FANhyb_rscf00000003.1.g00012.1 FANhyb_rscf00000003.1.g00014.1 FANhyb_rscf00000003.1.g00015.1 FANhyb_rscf00000003.1.g00020.1 FANhyb_rscf00000003.1.g00032.1 FANhyb_rscf00000003.1.g00034.1 FANhyb_rscf00000003.1.g00042.1 FANhyb_rscf00000003.1.g00051.1 FANhyb_rscf00000004.1.g00005.1 FANhyb_rscf00000004.1.g00006.1 FANhyb_rscf00000004.1.g00013.1
FANhyb_rscf00000004.1.g00014.1 FANhyb_rscf00000004.1.g00015.1 FANhyb_rscf00000004.1.g00018.1 FANhyb_rscf00000004.1.g00019.1 FANhyb_rscf00000004.1.g00023.1 FANhyb_rscf00000004.1.g00034.1 FANhyb_rscf00000004.1.g00035.1 FANhyb_rscf00000004.1.g00037.1 FANhyb_rscf00000004.1.g00045.1 FANhyb_rscf00000004.1.g00046.1 FANhyb_rscf00000005.1.g00001.1 FANhyb_rscf00000005.1.g00003.1 FANhyb_rscf00000005.1.g00011.1 FANhyb_rscf00000005.1.g00012.1 FANhyb_rscf00000005.1.g00033.1 FANhyb_rscf00000005.1.g00038.1 FANhyb_rscf00000005.1.g00042.1 FANhyb_rscf00000005.1.g00044.1 FANhyb_rscf00000005.1.g00052.1 FANhyb_rscf00000005.1.g00055.1 FANhyb_rscf00000005.1.g00057.1 FANhyb_rscf00000006.1.g00003.1 FANhyb_rscf00000006.1.g00005.1 FANhyb_rscf00000006.1.g00010.1 FANhyb_rscf00000006.1.g00013.1
FANhyb_rscf00000006.1.g00019.1 FANhyb_rscf00000006.1.g00023.1 FANhyb_rscf00000006.1.g00024.1 FANhyb_rscf00000006.1.g00025.1 FANhyb_rscf00000006.1.g00028.1 FANhyb_rscf00000006.1.g00029.1 FANhyb_rscf00000006.1.g00036.1 FANhyb_rscf00000006.1.g00037.1 FANhyb_rscf00000006.1.g00038.1 FANhyb_rscf00000007.1.g00005.1 FANhyb_rscf00000007.1.g00006.1 FANhyb_rscf00000007.1.g00010.1 FANhyb_rscf00000007.1.g00012.1 FANhyb_rscf00000007.1.g00021.1 FANhyb_rscf00000007.1.g00022.1 FANhyb_rscf00000007.1.g00024.1 FANhyb_rscf00000007.1.g00026.1 FANhyb_rscf00000007.1.g00028.1 FANhyb_rscf00000007.1.g00030.1 FANhyb_rscf00000007.1.g00037.1 FANhyb_rscf00000007.1.g00038.1 FANhyb_rscf00000008.1.g00008.1 FANhyb_rscf00000008.1.g00018.1 FANhyb_rscf00000008.1.g00019.1 FANhyb_rscf00000008.1.g00023.1
FANhyb_rscf00000008.1.g00030.1 FANhyb_rscf00000008.1.g00031.1 FANhyb_rscf00000008.1.g00037.1 FANhyb_rscf00000008.1.g00041.1 FANhyb_rscf00000008.1.g00045.1 FANhyb_rscf00000008.1.g00050.1 FANhyb_rscf00000008.1.g00051.1 FANhyb_rscf00000009.1.g00003.1 FANhyb_rscf00000009.1.g00010.1 FANhyb_rscf00000009.1.g00012.1 FANhyb_rscf00000009.1.g00019.1 FANhyb_rscf00000009.1.g00021.1 FANhyb_rscf00000009.1.g00026.1 FANhyb_rscf00000010.1.g00001.1 FANhyb_rscf00000010.1.g00011.1 FANhyb_rscf00000010.1.g00018.1 FANhyb_rscf00000010.1.g00029.1 FANhyb_rscf00000010.1.g00033.1 FANhyb_rscf00000010.1.g00040.1 FANhyb_rscf00000011.1.g00006.1 FANhyb_rscf00000011.1.g00015.1 FANhyb_rscf00000011.1.g00016.1 FANhyb_rscf00000011.1.g00017.1 FANhyb_rscf00000011.1.g00022.1 FANhyb_rscf00000011.1.g00024.1
FANhyb_rscf00000011.1.g00029.1 FANhyb_rscf00000011.1.g00031.1 FANhyb_rscf00000011.1.g00038.1 FANhyb_rscf00000012.1.g00010.1 FANhyb_rscf00000012.1.g00014.1 FANhyb_rscf00000012.1.g00016.1 FANhyb_rscf00000012.1.g00017.1 FANhyb_rscf00000012.1.g00021.1 FANhyb_rscf00000012.1.g00022.1 FANhyb_rscf00000012.1.g00028.1 FANhyb_rscf00000013.1.g00008.1 FANhyb_rscf00000013.1.g00015.1 FANhyb_rscf00000013.1.g00019.1 FANhyb_rscf00000013.1.g00027.1 FANhyb_rscf00000014.1.g00002.1 FANhyb_rscf00000014.1.g00003.1 FANhyb_rscf00000014.1.g00004.1 FANhyb_rscf00000014.1.g00006.1 FANhyb_rscf00000014.1.g00007.1 FANhyb_rscf00000014.1.g00008.1 FANhyb_rscf00000014.1.g00011.1 FANhyb_rscf00000014.1.g00012.1 FANhyb_rscf00000014.1.g00022.1 FANhyb_rscf00000014.1.g00032.1 FANhyb_rscf00000014.1.g00033.1
FANhyb_rscf00000014.1.g00034.1 FANhyb_rscf00000014.1.g00036.1 FANhyb_rscf00000015.1.g00001.1 FANhyb_rscf00000015.1.g00005.1 FANhyb_rscf00000015.1.g00007.1 FANhyb_rscf00000015.1.g00016.1 FANhyb_rscf00000015.1.g00020.1 FANhyb_rscf00000015.1.g00028.1 FANhyb_rscf00000015.1.g00029.1 FANhyb_rscf00000016.1.g00001.1 FANhyb_rscf00000016.1.g00013.1 FANhyb_rscf00000016.1.g00015.1 FANhyb_rscf00000016.1.g00021.1 FANhyb_rscf00000016.1.g00022.1 FANhyb_rscf00000017.1.g00004.1 FANhyb_rscf00000017.1.g00008.1 FANhyb_rscf00000017.1.g00009.1 FANhyb_rscf00000017.1.g00016.1 FANhyb_rscf00000017.1.g00019.1 FANhyb_rscf00000017.1.g00021.1 FANhyb_rscf00000017.1.g00023.1 FANhyb_rscf00000017.1.g00030.1 FANhyb_rscf00000017.1.g00031.1 FANhyb_rscf00000017.1.g00032.1 FANhyb_rscf00000018.1.g00004.1
FANhyb_rscf00000018.1.g00005.1 FANhyb_rscf00000018.1.g00009.1 FANhyb_rscf00000018.1.g00010.1 FANhyb_rscf00000018.1.g00017.1 FANhyb_rscf00000018.1.g00018.1 FANhyb_rscf00000018.1.g00025.1 FANhyb_rscf00000018.1.g00026.1 FANhyb_rscf00000019.1.g00002.1 FANhyb_rscf00000019.1.g00005.1 FANhyb_rscf00000019.1.g00011.1 FANhyb_rscf00000019.1.g00017.1 FANhyb_rscf00000019.1.g00018.1 FANhyb_rscf00000020.1.g00006.1 FANhyb_rscf00000020.1.g00010.1 FANhyb_rscf00000020.1.g00012.1 FANhyb_rscf00000020.1.g00026.1 FANhyb_rscf00000020.1.g00027.1 FANhyb_rscf00000020.1.g00029.1 FANhyb_rscf00000020.1.g00033.1 FANhyb_rscf00000020.1.g00035.1 FANhyb_rscf00000020.1.g00037.1 FANhyb_rscf00000020.1.g00038.1 FANhyb_rscf00000021.1.g00016.1 FANhyb_rscf00000021.1.g00019.1 FANhyb_rscf00000021.1.g00023.1
FANhyb_rscf00000021.1.g00026.1 FANhyb_rscf00000021.1.g00027.1 FANhyb_rscf00000022.1.g00004.1 FANhyb_rscf00000022.1.g00013.1 FANhyb_rscf00000022.1.g00016.1 FANhyb_rscf00000022.1.g00018.1 FANhyb_rscf00000022.1.g00019.1 FANhyb_rscf00000022.1.g00022.1 FANhyb_rscf00000022.1.g00026.1 FANhyb_rscf00000022.1.g00033.1 FANhyb_rscf00000022.1.g00034.1 FANhyb_rscf00000023.1.g00008.1 FANhyb_rscf00000023.1.g00016.1 FANhyb_rscf00000023.1.g00026.1 FANhyb_rscf00000023.1.g00027.1 FANhyb_rscf00000023.1.g00029.1 FANhyb_rscf00000024.1.g00005.1 FANhyb_rscf00000024.1.g00010.1 FANhyb_rscf00000024.1.g00016.1 FANhyb_rscf00000024.1.g00020.1 FANhyb_rscf00000024.1.g00021.1 FANhyb_rscf00000024.1.g00024.1 FANhyb_rscf00000024.1.g00033.1 FANhyb_rscf00000025.1.g00001.1 FANhyb_rscf00000025.1.g00003.1
FANhyb_rscf00000025.1.g00016.1 FANhyb_rscf00000025.1.g00026.1 FANhyb_rscf00000025.1.g00030.1 FANhyb_rscf00000025.1.g00032.1 FANhyb_rscf00000026.1.g00007.1 FANhyb_rscf00000026.1.g00008.1 FANhyb_rscf00000026.1.g00009.1 FANhyb_rscf00000026.1.g00016.1 FANhyb_rscf00000026.1.g00017.1 FANhyb_rscf00000026.1.g00019.1 FANhyb_rscf00000026.1.g00034.1 FANhyb_rscf00000026.1.g00035.1 FANhyb_rscf00000027.1.g00006.1 FANhyb_rscf00000027.1.g00013.1 FANhyb_rscf00000027.1.g00016.1 FANhyb_rscf00000027.1.g00018.1 FANhyb_rscf00000027.1.g00022.1 FANhyb_rscf00000027.1.g00027.1 FANhyb_rscf00000027.1.g00030.1 FANhyb_rscf00000027.1.g00031.1 FANhyb_rscf00000027.1.g00032.1 FANhyb_rscf00000027.1.g00033.1 FANhyb_rscf00000028.1.g00001.1 FANhyb_rscf00000028.1.g00002.1 FANhyb_rscf00000028.1.g00003.1
FANhyb_rscf00000028.1.g00006.1 FANhyb_rscf00000028.1.g00007.1 FANhyb_rscf00000028.1.g00008.1 FANhyb_rscf00000028.1.g00011.1 FANhyb_rscf00000028.1.g00013.1 FANhyb_rscf00000028.1.g00015.1 FANhyb_rscf00000028.1.g00016.1 FANhyb_rscf00000029.1.g00002.1 FANhyb_rscf00000029.1.g00004.1 FANhyb_rscf00000029.1.g00011.1 FANhyb_rscf00000029.1.g00015.1 FANhyb_rscf00000029.1.g00018.1 FANhyb_rscf00000029.1.g00019.1 FANhyb_rscf00000030.1.g00008.1 FANhyb_rscf00000030.1.g00009.1 FANhyb_rscf00000030.1.g00021.1 FANhyb_rscf00000031.1.g00004.1 FANhyb_rscf00000031.1.g00005.1 FANhyb_rscf00000031.1.g00019.1 FANhyb_rscf00000031.1.g00022.1 FANhyb_rscf00000031.1.g00023.1 FANhyb_rscf00000031.1.g00032.1 FANhyb_rscf00000031.1.g00036.1 FANhyb_rscf00000032.1.g00004.1 FANhyb_rscf00000032.1.g00009.1
FANhyb_rscf00000032.1.g00010.1 FANhyb_rscf00000032.1.g00014.1 FANhyb_rscf00000032.1.g00020.1 FANhyb_rscf00000032.1.g00025.1 FANhyb_rscf00000032.1.g00026.1 FANhyb_rscf00000033.1.g00004.1 FANhyb_rscf00000033.1.g00009.1 FANhyb_rscf00000033.1.g00012.1 FANhyb_rscf00000033.1.g00021.1 FANhyb_rscf00000033.1.g00023.1 FANhyb_rscf00000033.1.g00024.1 FANhyb_rscf00000033.1.g00027.1 FANhyb_rscf00000033.1.g00028.1 FANhyb_rscf00000034.1.g00003.1 FANhyb_rscf00000034.1.g00022.1 FANhyb_rscf00000035.1.g00005.1 FANhyb_rscf00000035.1.g00009.1 FANhyb_rscf00000035.1.g00010.1 FANhyb_rscf00000035.1.g00013.1 FANhyb_rscf00000035.1.g00024.1 FANhyb_rscf00000035.1.g00029.1 FANhyb_rscf00000036.1.g00008.1 FANhyb_rscf00000036.1.g00010.1 FANhyb_rscf00000036.1.g00020.1 FANhyb_rscf00000036.1.g00024.1
FANhyb_rscf00000036.1.g00025.1 FANhyb_rscf00000036.1.g00026.1 FANhyb_rscf00000037.1.g00002.1 FANhyb_rscf00000037.1.g00007.1 FANhyb_rscf00000037.1.g00020.1 FANhyb_rscf00000037.1.g00023.1 FANhyb_rscf00000037.1.g00027.1 FANhyb_rscf00000037.1.g00031.1 FANhyb_rscf00000038.1.g00001.1 FANhyb_rscf00000038.1.g00003.1 FANhyb_rscf00000038.1.g00006.1 FANhyb_rscf00000038.1.g00007.1 FANhyb_rscf00000038.1.g00008.1 FANhyb_rscf00000038.1.g00012.1 FANhyb_rscf00000038.1.g00013.1 FANhyb_rscf00000038.1.g00014.1 FANhyb_rscf00000038.1.g00017.1 FANhyb_rscf00000038.1.g00019.1 FANhyb_rscf00000038.1.g00020.1 FANhyb_rscf00000038.1.g00021.1 FANhyb_rscf00000038.1.g00025.1 FANhyb_rscf00000039.1.g00004.1 FANhyb_rscf00000039.1.g00005.1 FANhyb_rscf00000039.1.g00007.1 FANhyb_rscf00000039.1.g00016.1
FANhyb_rscf00000039.1.g00023.1 FANhyb_rscf00000040.1.g00002.1 FANhyb_rscf00000040.1.g00003.1 FANhyb_rscf00000040.1.g00005.1 FANhyb_rscf00000040.1.g00006.1 FANhyb_rscf00000040.1.g00018.1 FANhyb_rscf00000040.1.g00020.1 FANhyb_rscf00000041.1.g00001.1 FANhyb_rscf00000041.1.g00002.1 FANhyb_rscf00000041.1.g00003.1 FANhyb_rscf00000041.1.g00004.1 FANhyb_rscf00000041.1.g00013.1 FANhyb_rscf00000041.1.g00014.1 FANhyb_rscf00000041.1.g00020.1 FANhyb_rscf00000041.1.g00023.1 FANhyb_rscf00000042.1.g00002.1 FANhyb_rscf00000042.1.g00003.1 FANhyb_rscf00000042.1.g00006.1 FANhyb_rscf00000042.1.g00007.1 FANhyb_rscf00000042.1.g00013.1 FANhyb_rscf00000043.1.g00012.1 FANhyb_rscf00000043.1.g00015.1 FANhyb_rscf00000043.1.g00021.1 FANhyb_rscf00000044.1.g00008.1 FANhyb_rscf00000044.1.g00009.1
FANhyb_rscf00000044.1.g00011.1 FANhyb_rscf00000044.1.g00012.1 FANhyb_rscf00000044.1.g00020.1 FANhyb_rscf00000044.1.g00023.1 FANhyb_rscf00000045.1.g00001.1 FANhyb_rscf00000045.1.g00003.1 FANhyb_rscf00000045.1.g00008.1 FANhyb_rscf00000045.1.g00009.1 FANhyb_rscf00000045.1.g00010.1 FANhyb_rscf00000045.1.g00022.1 FANhyb_rscf00000045.1.g00023.1 FANhyb_rscf00000045.1.g00024.1 FANhyb_rscf00000046.1.g00001.1 FANhyb_rscf00000046.1.g00002.1 FANhyb_rscf00000046.1.g00013.1 FANhyb_rscf00000046.1.g00023.1 FANhyb_rscf00000047.1.g00006.1 FANhyb_rscf00000047.1.g00008.1 FANhyb_rscf00000047.1.g00009.1 FANhyb_rscf00000047.1.g00010.1 FANhyb_rscf00000047.1.g00016.1 FANhyb_rscf00000047.1.g00019.1 FANhyb_rscf00000047.1.g00022.1 FANhyb_rscf00000048.1.g00005.1 FANhyb_rscf00000048.1.g00007.1
FANhyb_rscf00000048.1.g00009.1 FANhyb_rscf00000048.1.g00013.1 FANhyb_rscf00000048.1.g00015.1 FANhyb_rscf00000049.1.g00002.1 FANhyb_rscf00000049.1.g00003.1 FANhyb_rscf00000049.1.g00013.1 FANhyb_rscf00000050.1.g00001.1 FANhyb_rscf00000050.1.g00002.1 FANhyb_rscf00000050.1.g00005.1 FANhyb_rscf00000050.1.g00014.1 FANhyb_rscf00000050.1.g00021.1 FANhyb_rscf00000051.1.g00001.1 FANhyb_rscf00000051.1.g00003.1 FANhyb_rscf00000051.1.g00005.1 FANhyb_rscf00000051.1.g00009.1 FANhyb_rscf00000051.1.g00011.1 FANhyb_rscf00000051.1.g00021.1 FANhyb_rscf00000051.1.g00023.1 FANhyb_rscf00000052.1.g00005.1 FANhyb_rscf00000052.1.g00010.1 FANhyb_rscf00000052.1.g00012.1 FANhyb_rscf00000052.1.g00013.1 FANhyb_rscf00000052.1.g00016.1 FANhyb_rscf00000052.1.g00020.1 FANhyb_rscf00000052.1.g00021.1
FANhyb_rscf00000053.1.g00001.1 FANhyb_rscf00000053.1.g00007.1 FANhyb_rscf00000053.1.g00020.1 FANhyb_rscf00000053.1.g00021.1 FANhyb_rscf00000053.1.g00024.1 FANhyb_rscf00000053.1.g00028.1 FANhyb_rscf00000053.1.g00029.1 FANhyb_rscf00000054.1.g00008.1 FANhyb_rscf00000055.1.g00025.1 FANhyb_rscf00000056.1.g00001.1 FANhyb_rscf00000056.1.g00003.1 FANhyb_rscf00000056.1.g00008.1 FANhyb_rscf00000056.1.g00011.1 FANhyb_rscf00000056.1.g00013.1 FANhyb_rscf00000056.1.g00014.1 FANhyb_rscf00000056.1.g00015.1 FANhyb_rscf00000056.1.g00017.1 FANhyb_rscf00000056.1.g00018.1 FANhyb_rscf00000057.1.g00004.1 FANhyb_rscf00000057.1.g00013.1 FANhyb_rscf00000058.1.g00002.1 FANhyb_rscf00000058.1.g00003.1 FANhyb_rscf00000058.1.g00004.1 FANhyb_rscf00000058.1.g00013.1 FANhyb_rscf00000058.1.g00017.1
FANhyb_rscf00000058.1.g00027.1 FANhyb_rscf00000058.1.g00028.1 FANhyb_rscf00000059.1.g00002.1 FANhyb_rscf00000059.1.g00009.1 FANhyb_rscf00000059.1.g00014.1 FANhyb_rscf00000060.1.g00004.1 FANhyb_rscf00000060.1.g00009.1 FANhyb_rscf00000060.1.g00021.1 FANhyb_rscf00000061.1.g00002.1 FANhyb_rscf00000061.1.g00004.1 FANhyb_rscf00000061.1.g00007.1 FANhyb_rscf00000061.1.g00008.1 FANhyb_rscf00000061.1.g00010.1 FANhyb_rscf00000061.1.g00011.1 FANhyb_rscf00000061.1.g00012.1 FANhyb_rscf00000061.1.g00021.1 FANhyb_rscf00000061.1.g00023.1 FANhyb_rscf00000062.1.g00004.1 FANhyb_rscf00000062.1.g00005.1 FANhyb_rscf00000062.1.g00006.1 FANhyb_rscf00000062.1.g00014.1 FANhyb_rscf00000062.1.g00015.1 FANhyb_rscf00000062.1.g00016.1 FANhyb_rscf00000062.1.g00022.1 FANhyb_rscf00000062.1.g00023.1
FANhyb_rscf00000063.1.g00006.1 FANhyb_rscf00000063.1.g00009.1 FANhyb_rscf00000063.1.g00012.1 FANhyb_rscf00000063.1.g00018.1 FANhyb_rscf00000063.1.g00020.1 FANhyb_rscf00000064.1.g00005.1 FANhyb_rscf00000064.1.g00007.1 FANhyb_rscf00000064.1.g00018.1 FANhyb_rscf00000064.1.g00020.1 FANhyb_rscf00000064.1.g00021.1 FANhyb_rscf00000064.1.g00022.1 FANhyb_rscf00000064.1.g00024.1 FANhyb_rscf00000064.1.g00028.1 FANhyb_rscf00000065.1.g00004.1 FANhyb_rscf00000065.1.g00005.1 FANhyb_rscf00000065.1.g00008.1 FANhyb_rscf00000065.1.g00012.1 FANhyb_rscf00000065.1.g00019.1 FANhyb_rscf00000065.1.g00024.1 FANhyb_rscf00000065.1.g00026.1 FANhyb_rscf00000066.1.g00006.1 FANhyb_rscf00000066.1.g00009.1 FANhyb_rscf00000066.1.g00010.1 FANhyb_rscf00000066.1.g00016.1 FANhyb_rscf00000066.1.g00023.1
FANhyb_rscf00000067.1.g00004.1 FANhyb_rscf00000067.1.g00006.1 FANhyb_rscf00000067.1.g00008.1 FANhyb_rscf00000067.1.g00009.1 FANhyb_rscf00000067.1.g00016.1 FANhyb_rscf00000067.1.g00024.1 FANhyb_rscf00000067.1.g00025.1 FANhyb_rscf00000068.1.g00007.1 FANhyb_rscf00000068.1.g00008.1 FANhyb_rscf00000068.1.g00016.1 FANhyb_rscf00000069.1.g00003.1 FANhyb_rscf00000070.1.g00003.1 FANhyb_rscf00000070.1.g00008.1 FANhyb_rscf00000070.1.g00017.1 FANhyb_rscf00000071.1.g00003.1 FANhyb_rscf00000071.1.g00008.1 FANhyb_rscf00000071.1.g00013.1 FANhyb_rscf00000071.1.g00019.1 FANhyb_rscf00000071.1.g00021.1 FANhyb_rscf00000072.1.g00001.1 FANhyb_rscf00000072.1.g00002.1 FANhyb_rscf00000072.1.g00009.1 FANhyb_rscf00000072.1.g00023.1 FANhyb_rscf00000072.1.g00024.1 FANhyb_rscf00000073.1.g00005.1
FANhyb_rscf00000073.1.g00006.1 FANhyb_rscf00000073.1.g00009.1 FANhyb_rscf00000073.1.g00011.1 FANhyb_rscf00000073.1.g00015.1 FANhyb_rscf00000073.1.g00016.1 FANhyb_rscf00000073.1.g00023.1 FANhyb_rscf00000074.1.g00003.1 FANhyb_rscf00000074.1.g00005.1 FANhyb_rscf00000074.1.g00008.1 FANhyb_rscf00000074.1.g00009.1 FANhyb_rscf00000074.1.g00011.1 FANhyb_rscf00000074.1.g00014.1 FANhyb_rscf00000075.1.g00001.1 FANhyb_rscf00000075.1.g00006.1 FANhyb_rscf00000075.1.g00008.1 FANhyb_rscf00000075.1.g00012.1 FANhyb_rscf00000075.1.g00020.1 FANhyb_rscf00000075.1.g00021.1 FANhyb_rscf00000076.1.g00003.1 FANhyb_rscf00000076.1.g00008.1 FANhyb_rscf00000076.1.g00013.1 FANhyb_rscf00000076.1.g00014.1 FANhyb_rscf00000076.1.g00017.1 FANhyb_rscf00000077.1.g00004.1 FANhyb_rscf00000077.1.g00005.1
FANhyb_rscf00000077.1.g00007.1 FANhyb_rscf00000077.1.g00009.1 FANhyb_rscf00000077.1.g00015.1 FANhyb_rscf00000077.1.g00017.1 FANhyb_rscf00000077.1.g00018.1 FANhyb_rscf00000078.1.g00001.1 FANhyb_rscf00000078.1.g00002.1 FANhyb_rscf00000078.1.g00006.1 FANhyb_rscf00000078.1.g00007.1 FANhyb_rscf00000078.1.g00008.1 FANhyb_rscf00000078.1.g00011.1 FANhyb_rscf00000078.1.g00013.1 FANhyb_rscf00000078.1.g00014.1 FANhyb_rscf00000078.1.g00017.1 FANhyb_rscf00000078.1.g00018.1 FANhyb_rscf00000079.1.g00002.1 FANhyb_rscf00000079.1.g00007.1 FANhyb_rscf00000079.1.g00009.1 FANhyb_rscf00000079.1.g00010.1 FANhyb_rscf00000079.1.g00014.1 FANhyb_rscf00000079.1.g00020.1 FANhyb_rscf00000079.1.g00022.1 FANhyb_rscf00000080.1.g00002.1 FANhyb_rscf00000080.1.g00004.1 FANhyb_rscf00000080.1.g00005.1
FANhyb_rscf00000080.1.g00006.1 FANhyb_rscf00000080.1.g00008.1 FANhyb_rscf00000080.1.g00009.1 FANhyb_rscf00000080.1.g00010.1 FANhyb_rscf00000080.1.g00011.1 FANhyb_rscf00000080.1.g00013.1 FANhyb_rscf00000080.1.g00016.1 FANhyb_rscf00000080.1.g00017.1 FANhyb_rscf00000081.1.g00001.1 FANhyb_rscf00000081.1.g00003.1 FANhyb_rscf00000081.1.g00020.1 FANhyb_rscf00000082.1.g00002.1 FANhyb_rscf00000082.1.g00005.1 FANhyb_rscf00000082.1.g00011.1 FANhyb_rscf00000082.1.g00012.1 FANhyb_rscf00000082.1.g00015.1 FANhyb_rscf00000082.1.g00016.1 FANhyb_rscf00000082.1.g00020.1 FANhyb_rscf00000083.1.g00001.1 FANhyb_rscf00000083.1.g00002.1 FANhyb_rscf00000083.1.g00003.1 FANhyb_rscf00000083.1.g00006.1 FANhyb_rscf00000083.1.g00007.1 FANhyb_rscf00000083.1.g00013.1 FANhyb_rscf00000083.1.g00014.1
FANhyb_rscf00000083.1.g00021.1 FANhyb_rscf00000083.1.g00022.1 FANhyb_rscf00000084.1.g00007.1 FANhyb_rscf00000084.1.g00023.1 FANhyb_rscf00000085.1.g00003.1 FANhyb_rscf00000085.1.g00004.1 FANhyb_rscf00000085.1.g00005.1 FANhyb_rscf00000085.1.g00007.1 FANhyb_rscf00000085.1.g00008.1 FANhyb_rscf00000085.1.g00011.1 FANhyb_rscf00000085.1.g00016.1 FANhyb_rscf00000085.1.g00017.1 FANhyb_rscf00000085.1.g00020.1 FANhyb_rscf00000086.1.g00001.1 FANhyb_rscf00000086.1.g00003.1 FANhyb_rscf00000086.1.g00004.1 FANhyb_rscf00000086.1.g00005.1 FANhyb_rscf00000086.1.g00006.1 FANhyb_rscf00000086.1.g00007.1 FANhyb_rscf00000086.1.g00008.1 FANhyb_rscf00000086.1.g00012.1 FANhyb_rscf00000086.1.g00014.1 FANhyb_rscf00000087.1.g00001.1 FANhyb_rscf00000087.1.g00002.1 FANhyb_rscf00000087.1.g00003.1
FANhyb_rscf00000087.1.g00014.1 FANhyb_rscf00000088.1.g00006.1 FANhyb_rscf00000088.1.g00008.1 FANhyb_rscf00000088.1.g00015.1 FANhyb_rscf00000089.1.g00008.1 FANhyb_rscf00000089.1.g00011.1 FANhyb_rscf00000090.1.g00001.1 FANhyb_rscf00000090.1.g00002.1 FANhyb_rscf00000090.1.g00003.1 FANhyb_rscf00000090.1.g00007.1 FANhyb_rscf00000090.1.g00010.1 FANhyb_rscf00000091.1.g00006.1 FANhyb_rscf00000091.1.g00007.1 FANhyb_rscf00000091.1.g00012.1 FANhyb_rscf00000091.1.g00014.1 FANhyb_rscf00000092.1.g00001.1 FANhyb_rscf00000092.1.g00002.1 FANhyb_rscf00000092.1.g00008.1 FANhyb_rscf00000092.1.g00009.1 FANhyb_rscf00000092.1.g00010.1 FANhyb_rscf00000092.1.g00012.1 FANhyb_rscf00000092.1.g00013.1 FANhyb_rscf00000092.1.g00017.1 FANhyb_rscf00000093.1.g00005.1 FANhyb_rscf00000093.1.g00006.1
FANhyb_rscf00000093.1.g00009.1 FANhyb_rscf00000093.1.g00013.1 FANhyb_rscf00000094.1.g00002.1 FANhyb_rscf00000094.1.g00016.1 FANhyb_rscf00000094.1.g00017.1 FANhyb_rscf00000094.1.g00018.1 FANhyb_rscf00000094.1.g00022.1 FANhyb_rscf00000094.1.g00024.1 FANhyb_rscf00000094.1.g00025.1 FANhyb_rscf00000095.1.g00003.1 FANhyb_rscf00000095.1.g00004.1 FANhyb_rscf00000095.1.g00014.1 FANhyb_rscf00000095.1.g00015.1 FANhyb_rscf00000095.1.g00019.1 FANhyb_rscf00000095.1.g00020.1 FANhyb_rscf00000096.1.g00007.1 FANhyb_rscf00000096.1.g00008.1 FANhyb_rscf00000096.1.g00018.1 FANhyb_rscf00000096.1.g00019.1 FANhyb_rscf00000096.1.g00020.1 FANhyb_rscf00000096.1.g00022.1 FANhyb_rscf00000097.1.g00004.1 FANhyb_rscf00000097.1.g00007.1 FANhyb_rscf00000097.1.g00014.1 FANhyb_rscf00000098.1.g00004.1
FANhyb_rscf00000098.1.g00006.1 FANhyb_rscf00000098.1.g00012.1 FANhyb_rscf00000098.1.g00014.1 FANhyb_rscf00000098.1.g00015.1 FANhyb_rscf00000098.1.g00016.1 FANhyb_rscf00000098.1.g00017.1 FANhyb_rscf00000098.1.g00020.1 FANhyb_rscf00000099.1.g00005.1 FANhyb_rscf00000099.1.g00007.1 FANhyb_rscf00000099.1.g00011.1 FANhyb_rscf00000100.1.g00001.1 FANhyb_rscf00000100.1.g00004.1 FANhyb_rscf00000100.1.g00005.1 FANhyb_rscf00000100.1.g00006.1 FANhyb_rscf00000100.1.g00007.1 FANhyb_rscf00000100.1.g00011.1 FANhyb_rscf00000101.1.g00002.1 FANhyb_rscf00000101.1.g00005.1 FANhyb_rscf00000101.1.g00006.1 FANhyb_rscf00000101.1.g00014.1 FANhyb_rscf00000101.1.g00015.1 FANhyb_rscf00000101.1.g00021.1 FANhyb_rscf00000102.1.g00002.1 FANhyb_rscf00000102.1.g00015.1 FANhyb_rscf00000102.1.g00016.1
FANhyb_rscf00000103.1.g00001.1 FANhyb_rscf00000103.1.g00012.1 FANhyb_rscf00000103.1.g00016.1 FANhyb_rscf00000104.1.g00003.1 FANhyb_rscf00000104.1.g00008.1 FANhyb_rscf00000104.1.g00011.1 FANhyb_rscf00000104.1.g00012.1 FANhyb_rscf00000104.1.g00015.1 FANhyb_rscf00000104.1.g00019.1 FANhyb_rscf00000105.1.g00005.1 FANhyb_rscf00000105.1.g00006.1 FANhyb_rscf00000105.1.g00007.1 FANhyb_rscf00000105.1.g00014.1 FANhyb_rscf00000106.1.g00002.1 FANhyb_rscf00000106.1.g00003.1 FANhyb_rscf00000106.1.g00012.1 FANhyb_rscf00000106.1.g00016.1 FANhyb_rscf00000106.1.g00021.1 FANhyb_rscf00000106.1.g00022.1 FANhyb_rscf00000107.1.g00001.1 FANhyb_rscf00000107.1.g00002.1 FANhyb_rscf00000107.1.g00004.1 FANhyb_rscf00000107.1.g00006.1 FANhyb_rscf00000107.1.g00007.1 FANhyb_rscf00000107.1.g00008.1
